Organism: Avicennia marina
Source: MapMan bin assignment (PLAZA 5.0)

Genes assigned to this bin (2):
- MSTRG.12660
- MSTRG.17822

MapMan bin: Lipid metabolism > lipid degradation > sphingolipid degradation > ceramidase activities > neutral ceramidase (NCER)
Identifier: 5.7.5.2.1
Parent bin: Lipid metabolism > lipid degradation > sphingolipid degradation > ceramidase activities
